A KEGG organism pathway
Organism: Mucilaginibacter ginkgonis (Prokaryotes > Bacteria > Bacteroidota > Mucilaginibacter)
The steps and any description are KEGG's general ones. This genome's genes are matched to them by orthology.

## Reactions
* L-Glutamate <=> Ammonia + 2-Oxoglutarate. L-Glutamate + NAD+ + H2O <=> 2-Oxoglutarate + Ammonia + NADH + H+ (R00243, EC 1.4.1.3). Catalysed by glutamate dehydrogenase (NAD(P)+): GO620_009350.
* L-Glutamate <=> Ammonia + 2-Oxoglutarate. L-Glutamate + NADP+ + H2O <=> 2-Oxoglutarate + Ammonia + NADPH + H+ (R00248, EC 1.4.1.13, 1.4.1.3). Catalysed by glutamate dehydrogenase (NAD(P)+): GO620_009350; glutamate synthase (NADPH) large chain: gltB (GO620_006200); glutamate synthase (NADPH) small chain: GO620_006205.
* L-Glutamine + 2-Oxoglutarate => L-Glutamate. 2 L-Glutamate + NADP+ <=> L-Glutamine + 2-Oxoglutarate + NADPH + H+ (R00114, EC 1.4.1.13). Catalysed by glutamate synthase (NADPH) large chain: gltB; glutamate synthase (NADPH) small chain: GO620_006205.
* L-Glutamate => L-Glutamine. ATP + L-Glutamate + Ammonia <=> ADP + Orthophosphate + L-Glutamine (R00253, EC 6.3.1.2). Catalysed by glutamine synthetase: GO620_005900, GO620_006035.
* L-Glutamine => Ammonia + L-Glutamate. L-Glutamine + H2O <=> L-Glutamate + Ammonia (R00256, EC 3.5.1.2, 6.3.5.5). Catalysed by carbamoyl-phosphate synthase large subunit: GO620_001915, carB (GO620_014460); carbamoyl-phosphate synthase small subunit: carA (GO620_009065); phosphoribosylformylglycinamidine synthase subunit PurQ / glutaminase: purQ (GO620_011555).
* L-Glutamine => Carbamoyl phosphate. 2 ATP + L-Glutamine + HCO3- + H2O <=> 2 ADP + Orthophosphate + L-Glutamate + Carbamoyl phosphate (R00575, EC 6.3.5.5). Catalysed by carbamoyl-phosphate synthase large subunit: GO620_001915, carB; carbamoyl-phosphate synthase small subunit: carA.
* 2-Oxoglutaramate => 2-Oxoglutarate. 2-Oxoglutaramate + H2O <=> 2-Oxoglutarate + Ammonia (R00269, EC 3.5.1.3). Catalysed by omega-amidase: GO620_006700.
* L-Glutamine => D-Glucosamine 6-phosphate. L-Glutamine + D-Fructose 6-phosphate <=> L-Glutamate + D-Glucosamine 6-phosphate (R00768, EC 2.6.1.16). Catalysed by glutamine---fructose-6-phosphate transaminase (isomerizing): glmS (GO620_014405).
* L-Glutamine => 5-Phosphoribosylamine. 5-Phosphoribosylamine + Diphosphate + L-Glutamate <=> L-Glutamine + 5-Phospho-alpha-D-ribose 1-diphosphate + H2O (R01072, EC 2.4.2.14). Catalysed by amidophosphoribosyltransferase: GO620_009705.
* (S)-1-Pyrroline-5-carboxylate <=> L-Glutamate. (S)-1-Pyrroline-5-carboxylate + NAD+ + 2 H2O <=> L-Glutamate + NADH + H+ (R00707, EC 1.2.1.88). Catalysed by 1-pyrroline-5-carboxylate dehydrogenase: pruA (GO620_003375).
* (S)-1-Pyrroline-5-carboxylate <=> L-Glutamate. (S)-1-Pyrroline-5-carboxylate + NADP+ + 2 H2O <=> L-Glutamate + NADPH + H+ (R00708, EC 1.2.1.88). Catalysed by 1-pyrroline-5-carboxylate dehydrogenase: pruA.
* Pyruvate => L-Alanine. L-Alanine + NAD+ + H2O <=> Pyruvate + Ammonia + NADH + H+ (R00396, EC 1.4.1.1). Catalysed by alanine dehydrogenase: GO620_011710.
* 2-Oxosuccinamate => Oxaloacetate. 2-Oxosuccinamate + H2O <=> Oxaloacetate + Ammonia (R00348, EC 3.5.1.3). Catalysed by omega-amidase: GO620_006700.
* L-Aspartate <=> Oxaloacetate. L-Aspartate + 2-Oxoglutarate <=> Oxaloacetate + L-Glutamate (R00355, EC 2.6.1.1). Catalysed by aspartate aminotransferase: GO620_003250, GO620_007595, GO620_015060.
* L-Aspartate => Oxaloacetate. L-Aspartate + H2O + Oxygen <=> Oxaloacetate + Ammonia + Hydrogen peroxide (R00357, EC 1.4.3.16). Catalysed by L-aspartate oxidase: nadB (GO620_014485).
* L-Asparagine => L-Aspartate. L-Asparagine + H2O <=> L-Aspartate + Ammonia (R00485, EC 3.5.1.1). Catalysed by L-asparaginase: GO620_012575; L-asparaginase / beta-aspartyl-peptidase: GO620_014360.
* L-Aspartate <=> D-Aspartate (R00491, EC 5.1.1.13). Catalysed by aspartate racemase: GO620_010525.
* L-Aspartate => N6-(1,2-Dicarboxyethyl)-AMP. GTP + IMP + L-Aspartate <=> GDP + Orthophosphate + N6-(1,2-Dicarboxyethyl)-AMP (R01135, EC 6.3.4.4). Catalysed by adenylosuccinate synthase: GO620_009625.
* N6-(1,2-Dicarboxyethyl)-AMP => Fumarate. N6-(1,2-Dicarboxyethyl)-AMP <=> Fumarate + AMP (R01083, EC 4.3.2.2). Catalysed by adenylosuccinate lyase: purB (GO620_008070).
* L-Aspartate => N-Carbamoyl-L-aspartate. Carbamoyl phosphate + L-Aspartate <=> Orthophosphate + N-Carbamoyl-L-aspartate (R01397, EC 2.1.3.2). Catalysed by aspartate carbamoyltransferase catalytic subunit: GO620_010670.
* L-Aspartate => N-(L-Arginino)succinate. ATP + L-Citrulline + L-Aspartate <=> AMP + Diphosphate + N-(L-Arginino)succinate (R01954, EC 6.3.4.5). Catalysed by argininosuccinate synthase: GO620_006765.
* N-(L-Arginino)succinate => Fumarate. N-(L-Arginino)succinate <=> Fumarate + L-Arginine (R01086, EC 4.3.2.1). Catalysed by argininosuccinate lyase: argH (GO620_010800).

The pathway described above: Alanine, aspartate and glutamate metabolism - Mucilaginibacter ginkgonis
KEGG pathway mgik00250
Class: Metabolism > Amino acid metabolism
